Oxidative Phosphorylation in Jeotgalicoccus halophilus CGMCC 1 8911
Subsystem of EMBL GEMs Jeotgalicoccus halophilus CGMCC 1 8911, a genome-scale metabolic model of Jeotgalicoccus halophilus CGMCC 1 8911. It holds 13 reactions and 11 genes.
The model file names no subsystems; reactions are grouped by the subsystem or pathway that their identifiers have in BiGG, VMH, KEGG or MetaCyc, so a group may be only a fragment of its pathway.

reaction | equation | compartment | EC | gene rule | PMID
Calcium transport via ABC system | ATP [cytosol] + H2O [cytosol] + Calcium [extracellular space] => ADP [cytosol] + Calcium [cytosol] + H+ [cytosol] + Phosphate [cytosol] | several | 3.6.3.8 | - | -
Cytochrome oxidase bd (ubiquinol-8: 2 protons) (periplasm) | 2 H+ [cytosol] + 0.5 O2 [cytosol] + Ubiquinol-8 [cytosol] => H2O [cytosol] + Ubiquinone-8 [cytosol] + 2 H+ [periplasm] | several | - | - | -
Glycerol-3-phosphate dehydrogenase (ubiquinone-8) | Glycerol 3-phosphate + Ubiquinone-8 => Dihydroxyacetone phosphate + Ubiquinol-8 | cytosol | - | WP_092597332.1 | -
Glycerol-3-phosphate dehydrogenase (menaquinone-8) | Glycerol 3-phosphate + Menaquinone 8 => Dihydroxyacetone phosphate + Menaquinol 8 | cytosol | - | WP_092597332.1 | -
Glycerol-3-phosphate dehydrogenase (demethylmenaquinone-8) | 2-Demethylmenaquinone 8 + Glycerol 3-phosphate => 2-Demethylmenaquinol 8 + Dihydroxyacetone phosphate | cytosol | 1.1.99.5 | WP_092597332.1 | -
Glucose dehydrogenase (ubiquinone-8 as acceptor) (periplasm) | Ubiquinone-8 [cytosol] + D-Glucose [periplasm] + H2O [periplasm] => Ubiquinol-8 [cytosol] + D-Gluconate [periplasm] + H+ [periplasm] | several | - | WP_092596915.1 | -
NADPH Quinone Reductase (Ubiquinone-8) | H+ + NADPH + Ubiquinone-8 => NADP+ + Ubiquinol-8 | cytosol | - | WP_092596924.1 | -
NAD transhydrogenase | NAD+ + NADPH => NADH + NADP+ | cytosol | 1.6.1.3 | WP_092598937.1 | -
Nitrate reductase (Ubiquinol-8) (periplasm) | 2 H+ [cytosol] + Nitrate [cytosol] + Ubiquinol-8 [cytosol] => H2O [cytosol] + Nitrite [cytosol] + Ubiquinone-8 [cytosol] + 2 H+ [periplasm] | several | - | - | -
Nitrite Reductase (NADH) | 5 H+ + 3 NADH + Nitrite => 2 H2O + 3 NAD+ + Ammonium | cytosol | 1.7.1.4 | - | -
QRr | H+ + NADPH + Ubiquinone => NADP+ + Ubiquinol | cytosol | - | WP_092597632.1 | -
Succinate dehyrdogenase | FADH2 + Ubiquinone-8 => FAD + Ubiquinol-8 | cytosol | - | WP_092594907.1 and WP_092594908.1 and WP_092594910.1 | -
Thioredoxin reductase (NADPH) | H+ + NADPH + Oxidized thioredoxin => NADP+ + Reduced thioredoxin | cytosol | 1.8.1.9 | WP_092595763.1 or WP_092596207.1 or WP_092597060.1 | -

Genes: WP_092597332.1, WP_092596915.1, WP_092596924.1, WP_092598937.1, WP_092597632.1, WP_092594907.1, WP_092594908.1, WP_092594910.1, WP_092595763.1, WP_092596207.1, WP_092597060.1